MapMan bin: Solute transport > primary active transport > P-type ATPase superfamily > P4 family > phospholipid flippase complex > regulatory component ALIS
Species: Solanum lycopersicum
Database: MapMan bin assignment (PLAZA 5.0)
Identifier: 24.1.2.4.1.2
Parent bin: Solute transport > primary active transport > P-type ATPase superfamily > P4 family > phospholipid flippase complex

Genes assigned to this bin (3):
- LOC101256591 (ALA-interacting subunit 1)
- LOC101262267 (ALA-interacting subunit 5)
- Solyc08g023460.4
